Organism: Campylobacter hominis ATCC BAA-381. Proteins placed by automatic annotation (unreviewed entries).

Sub-pathway: pyridoxine 5'-phosphate from D-erythrose 4-phosphate
Step 3 of 5: phosphoserine transaminase (EC 2.6.1.52). Genes: serC (CHAB381_1292, A7I2V2)
  O-phospho-L-serine + 2-oxoglutarate = 3-phosphooxypyruvate + L-glutamate [RHEA:14329]
  4-(phosphooxy)-L-threonine + 2-oxoglutarate = (R)-3-hydroxy-2-oxo-4-phosphooxybutanoate + L-glutamate [RHEA:16573]
Step 4 of 5: 4-hydroxythreonine-4-phosphate dehydrogenase (EC 1.1.1.262). Genes: pdxA (CHAB381_1715, A7I3Y6)
  4-(phosphooxy)-L-threonine + NAD(+) = 3-amino-2-oxopropyl phosphate + CO2 + NADH [RHEA:32275]

Pathway: pyridoxine 5'-phosphate biosynthesis (cofactor biosynthesis) in Campylobacter hominis ATCC BAA-381.
